L-phenylalanine biosynthesis in [Enterobacter] lignolyticus SCF1

Class: Amino-acid biosynthesis. Proteins placed by automatic annotation (unreviewed entries).

Sub-pathway: phenylpyruvate from prephenate
Step 1 of 1: prephenate dehydratase (EC 4.2.1.51); chorismate mutase (EC 5.4.99.5). Genes: Entcl_1153 (E3G7S9)
  prephenate + H(+) = 3-phenylpyruvate + CO2 + H2O [RHEA:21648]
  chorismate = prephenate [RHEA:13897]
